N-acetylneuraminate metabolism in Sphingomonas desiccabilis

Class: Amino-sugar metabolism. Proteins placed by automatic annotation (unreviewed entries).

Member: N-acylneuraminate cytidylyltransferase (EC 2.7.7.43). Genes: EO081_03285 (A0A4V1QQ08)
  an N-acylneuraminate + CTP = a CMP-N-acyl-beta-neuraminate + diphosphate [RHEA:11344]
